One subsystem of Gut microbiome atlas model msp_0662, a genome-scale metabolic model of bacterium OL-1 (metagenomic species pangenome msp_0662): 3 reactions.
The model file names no subsystems; reactions are grouped by the subsystem or pathway that their identifiers have in BiGG, VMH, KEGG or MetaCyc, so a group may be only a fragment of its pathway.

- 2-Oxoglutarate + L-Tyrosine ⇌ L-Glutamate + p-hydroxyphenylpyruvate in the cytosol. L-Tyrosine:2-oxoglutarate aminotransferase (EC 2.6.1.1, 2.6.1.1, 2.6.1.9, 2.6.1.5, 2.6.1.57, 2.6.1.9), no gene assigned.
- SHCHC → H2O + Succinylbenzoate in the cytosol. O-succinylbenzoate-CoA synthase (EC 4.2.1.-, 4.2.1.113), no gene assigned.
- ATP + CoA + H+ + Succinylbenzoate → PPi + AMP + Succinylbenzoyl-CoA in the cytosol. O-Succinylbenzoate:CoA ligase (AMP-forming) (EC 6.2.1.26), no gene assigned.

Subsystem: Ubiquinone and other terpenoid-quinone biosynthesis